Type III secretion system in Chlamydia pneumoniae CWL029

Genome GCF_000008745.1 (Chlamydiota); 10 of 37 orthologous groups present.

- LcrH, Type III secretion system chaperone LcrH/SycD/CesD/SicA/SscA/SscB, contains TPR repeats (COG6021): CPN_RS04175 (WP_010883448.1, 231 aa), CPN_RS05270 (WP_010883654.1, 172 aa)
- SctJ, Type III secretion system inner ring protein YscJ/PrgK/MxiJ/HrcJ, SctJ family (COG4669): CPN_RS04260 (WP_010883465.1, 335 aa)
- SctL, Flagellar biosynthesis/Type III secretion system stator protein FliH/YscL/OrgB/HrpE, SctL family (COG1317): CPN_RS04250 (WP_010883463.1, 233 aa), CPN_RS04410 (WP_010883494.1, 178 aa)
- SctN, Flagellar biosynthesis/Type III secretion system ATPase FliI/YscN/InvC/EscN, SctN family (COG1157): CPN_RS03640 (WP_010883345.1, 442 aa), CPN_RS04405 (WP_010883493.1, 433 aa)
- SctQ, Flagellar biosynthesis/Type III secretion system protein FliN/YscQ/SpaO/HrcQ, SctQ family (COG1886): CPN_RS03625 (WP_010883342.1, 371 aa)
- SctS, Type III secretion system protein YscS/SpaQ/EscS/HrcS, SctS family (COG4794): CPN_RS04240 (WP_010883461.1, 95 aa)
- SctT, Type III secretion system protein YscT/SpaR/EscT/HrcT, SctT family (COG4791): CPN_RS04235 (WP_010883460.1, 289 aa)
- SctV, Type III secretion system gate protein YscV/InvA/EscV/HrcV, SctV family (COG4789): CPN_RS01655 (WP_010882971.1, 710 aa)
- SctW, Type III secretion system gate keeper YopN/LcrE/InvE/HrpJ, SctW family (COG6017): CPN_RS01660 (WP_010882972.1, 399 aa)
- YscB, Type III secretion system pore protein YscB, YscB/CesT family (COG6020): CPN_RS01665 (WP_010882973.1, 147 aa), CPN_RS01960 (WP_010883030.1, 166 aa), CPN_RS03670 (WP_010883351.1, 130 aa)
Not found in this genome: FlgN (COG3418), MltE (COG0741), LcrQ (COG6030), SctA (COG6009), SctB (COG6010), SctD (COG6011), SctE (COG5613), SctF (COG6012), SctG (COG3126), SctI (COG6013), SctK (COG6014), SctO (COG6015), SctP (COG6016), SctR (COG4790), SctU (COG4792), SycN (COG6023), TyeA (COG6024), YlqH (COG2257), YopE (COG6025), YopH (COG5599), YopM (COG4886), YopP (COG6026), YopR (COG6028), YopT (COG6029), YscE (COG6019), YscG (COG6018), YscX (COG6022)
